Hydrogen sulfide biosynthesis in Hyaloscypha bicolor E

Class: Sulfur metabolism. Proteins placed by automatic annotation (unreviewed entries).

Sub-pathway: sulfite from sulfate
Step 1 of 3: sulfate adenylyltransferase (EC 2.7.7.4); adenylyl-sulfate kinase (EC 2.7.1.25). Genes: MET3 (K444DRAFT_618733, A0A2J6SUB5)
  sulfate + ATP + H(+) = adenosine 5'-phosphosulfate + diphosphate [RHEA:18133]
  adenosine 5'-phosphosulfate + ATP = 3'-phosphoadenylyl sulfate + ADP + H(+) [RHEA:24152]
